1,4-dihydroxy-2-naphthoate biosynthesis in Siminovitchia acidinfaciens

Class: Quinol/quinone metabolism. Proteins placed by automatic annotation (unreviewed entries).

Sub-pathway: 1,4-dihydroxy-2-naphthoate from chorismate
Step 2 of 7: 2-succinyl-5-enolpyruvyl-6-hydroxy-3-cyclohexene-1-carboxylic-acid synthase (EC 2.2.1.9). Genes: menD (D4T97_007165, A0A429Y518)
  isochorismate + 2-oxoglutarate + H(+) = 5-enolpyruvoyl-6-hydroxy-2-succinyl-cyclohex-3-ene-1-carboxylate + CO2 [RHEA:25593]
Step 3 of 7: 2-succinyl-6-hydroxy-2,4-cyclohexadiene-1-carboxylate synthase (EC 4.2.99.20). Genes: menH (D4T97_007160, A0A429Y551)
  5-enolpyruvoyl-6-hydroxy-2-succinyl-cyclohex-3-ene-1-carboxylate = (1R,6R)-6-hydroxy-2-succinyl-cyclohexa-2,4-diene-1-carboxylate + pyruvate [RHEA:25597]
Step 4 of 7: o-succinylbenzoate synthase (EC 4.2.1.113). Genes: menC (D4T97_001210, A0A429Y6U6), menC (D4T97_001410, A0A429Y724)
  (1R,6R)-6-hydroxy-2-succinyl-cyclohexa-2,4-diene-1-carboxylate = 2-succinylbenzoate + H2O [RHEA:10196]
Step 5 of 7: o-succinylbenzoate--CoA ligase (EC 6.2.1.26). Genes: menE (D4T97_007150, A0A429Y5E4)
  2-succinylbenzoate + ATP + CoA = 2-succinylbenzoyl-CoA + AMP + diphosphate [RHEA:17009]
Step 6 of 7: 1,4-dihydroxy-2-naphthoyl-CoA synthase (EC 4.1.3.36). Genes: menB (D4T97_007155, A0A429Y553)
  2-succinylbenzoyl-CoA + H(+) = 1,4-dihydroxy-2-naphthoyl-CoA + H2O [RHEA:26562]
